Tetrahydrofolate biosynthesis in Bordetella genomosp. 13

Class: Cofactor biosynthesis. Proteins placed by automatic annotation (unreviewed entries).

Sub-pathway: 2-amino-4-hydroxy-6-hydroxymethyl-7,8-dihydropteridine diphosphate from 7,8-dihydroneopterin triphosphate
Step 3 of 4: dihydroneopterin aldolase (EC 4.1.2.25). Genes: CAL15_01895 (A0A1W6Z7L7)
  7,8-dihydroneopterin = 6-hydroxymethyl-7,8-dihydropterin + glycolaldehyde [RHEA:10540]

Sub-pathway: 7,8-dihydrofolate from 2-amino-4-hydroxy-6-hydroxymethyl-7,8-dihydropteridine diphosphate and 4-aminobenzoate
Step 1 of 2: dihydropteroate synthase (EC 2.5.1.15). Genes: CAL15_13370 (A0A1W6ZDA7)
  (7,8-dihydropterin-6-yl)methyl diphosphate + 4-aminobenzoate = 7,8-dihydropteroate + diphosphate [RHEA:19949]
Step 2 of 2: tetrahydrofolate synthase (EC 6.3.2.17); dihydrofolate synthase (EC 6.3.2.12). Genes: CAL15_07755 (A0A1W6ZA74)
  (6S)-5,6,7,8-tetrahydrofolyl-(gamma-L-Glu)(n) + L-glutamate + ATP = (6S)-5,6,7,8-tetrahydrofolyl-(gamma-L-Glu)(n+1) + ADP + phosphate + H(+) [RHEA:10580]
  7,8-dihydropteroate + L-glutamate + ATP = 7,8-dihydrofolate + ADP + phosphate + H(+) [RHEA:23584]
  10-formyltetrahydrofolyl-(gamma-L-Glu)(n) + L-glutamate + ATP = 10-formyltetrahydrofolyl-(gamma-L-Glu)(n+1) + ADP + phosphate + H(+) [RHEA:51904]
  (6R)-5,10-methylenetetrahydrofolyl-(gamma-L-Glu)(n) + L-glutamate + ATP = (6R)-5,10-methylenetetrahydrofolyl-(gamma-L-Glu)(n+1) + ADP + phosphate + H(+) [RHEA:51912]

Sub-pathway: 5,6,7,8-tetrahydrofolate from 7,8-dihydrofolate
Step 1 of 1: dihydrofolate reductase (EC 1.5.1.3). Genes: CAL15_04200 (A0A1W6Z8E3)
  (6S)-5,6,7,8-tetrahydrofolate + NADP(+) = 7,8-dihydrofolate + NADPH + H(+) [RHEA:15009]

Not placed at a step:
Other members. Genes: CAL15_19440 (A0A1W6ZHP2)
